AGORA2 Bacteroides fluxus YIT 12057, a genome-scale metabolic model of Bacteroides fluxus YIT 12057: subsystems with one or two reactions

- 2-Dehydro-3-deoxy-L-pentonate => 2,5-Dioxopentanoate + Water in the cytosol. 2-Dehydro-3-deoxy-L-arabinonate hydro-lyase (EC 4.2.1.43), encoded by g.3281.peg.1956 or g.3281.peg.1720 or g.3281.peg.2849 or g.3281.peg.1091.
- D-Galactarate => 5-Dehydro-4-deoxy-D-glucarate + Water in the cytosol. galactarate dehydratase (EC 4.2.1.42), encoded by g.3281.peg.930.
Subsystem: Ascorbate and aldarate metabolism

- 4-hydroxybenzoate + proton <=> Carbon dioxide + Phenol in the cytosol. 4 hydroxybenzoate carboxy lyase phenol forming, encoded by g.3281.peg.540.
- 4-nitrophenyl phosphate(2-) + Water => proton + hydrogenphosphate + 4-Hydroxynitrobenzene, p-Nitrophenol in the cytosol. 4-Nitrophenyl phosphate phosphohydrolase (EC 3.1.3.1, 3.1.3.2, 3.1.3.41), encoded by g.3281.peg.434 or g.3281.peg.2680 or g.3281.peg.1553.
Subsystem: Aminobenzoate degradation

- D-arabino-6-Phospho-hex-3-ulose <=> D-Fructose 6-phosphate in the cytosol. 6-phospho-3-hexuloisomerase (EC 5.3.1.27), encoded by g.3281.peg.1309.
Subsystem: Methane metabolism

- 4-Aminobutanal + Water + Nicotinamide adenine dinucleotide => 4-Aminobutanoate + 2 proton + Nicotinamide adenine dinucleotide - reduced in the cytosol. Aminobutyraldehyde Dehydrogenase (EC 1.2.1.-, 1.2.1.19, 1.2.1.3), encoded by g.3281.peg.2052.
- L-aspartate + proton => beta-alanine + Carbon dioxide in the cytosol. Aspartate 1-Decarboxylase (EC 4.1.1.11, 4.1.1.15), encoded by 763034.3.1593.peg.
Subsystem: Beta-alanine metabolism

- (R)-Acetoin + Coenzyme A + Nicotinamide adenine dinucleotide <=> Acetaldehyde + Acetyl-CoA + proton + Nicotinamide adenine dinucleotide - reduced in the cytosol. acetoin dehydrogenase complex (EC 2.3.1.190), encoded by g.3281.peg.179 and g.3281.peg.744 and g.3281.peg.593 and g.3281.peg.179.
- ATP + Butyrate <=> ADP + Butanoyl phosphate in the cytosol. Butyrate kinase, reversible (EC 2.7.2.7), encoded by g.3281.peg.2074.
Subsystem: Butanoate metabolism

- (2-Aminoethyl)phosphonate + Pyruvate => L-alanine + Phosphonoacetaldehyde in the cytosol. 2 aminoethylphosphonate pyruvate transaminase (EC 2.6.1.37), encoded by g.3281.peg.580.
Subsystem: Phosphonate and phosphinate metabolism

- L-cysteinylglycine + Water => L-cysteine + Glycine in the cytosol. Alanyl Aminopeptidase (Cys-Gly) (EC 3.4.11.1, 3.4.11.2, 3.4.11.23, 3.4.13.-, 3.4.13.18), encoded by (g.3281.peg.668 or g.3281.peg.2520) or (g.3281.peg.199 or g.3281.peg.3382).
Subsystem: Glutathione metabolism

- 2-Carboxy-2,5-dihydro-5-oxofuran-2-acetate + proton => 5-Oxo-4,5-dihydrofuran-2-acetate + Carbon dioxide in the cytosol. 4-carboxymuconolactone decarboxylase (EC 4.1.1.44), encoded by g.3281.peg.2846.
Subsystem: Benzoate degradation

- dTTP + D-Glucose 1-phosphate + proton => dTDP-glucose(2-) + Diphosphate in the cytosol. Glucose-1-Phosphate Thymidylyltransferase (EC 2.7.7.24), encoded by g.3281.peg.618.
- dTDP-glucose(2-) => dTDP-4-dehydro-6-deoxy-alpha-D-glucose(2-) + Water in the cytosol. DTDPglucose 4, 6-Dehydratase (EC 4.2.1.46), encoded by g.3281.peg.930.
Subsystem: Nucleotide sugar metabolism

- Water + Lactulose => D-Fructose + D-Galactose in the cytosol. B-galactosidase (Lactulose), encoded by 763034.3.1563_15.peg or 763034.3.3267_12.peg or 763034.3.509_12.peg.
Subsystem: Heparan sulfate degradation

- ATP + L-glutamate + tRNA (Glu) => AMP + L-Glutamyl-tRNA(Glu) + Diphosphate in the cytosol. Glutamyl-tRNA synthetase (EC 6.1.1.17), encoded by g.3281.peg.909.
Subsystem: tRNA Charging

- GTP + Water => 7,8-dihydroneopterin 3-triphosphate(4-) + Formate + proton in the cytosol. GTP Cyclohydrolase I (EC 3.5.4.16), encoded by 763034.3.2257_1.peg.
Subsystem: Tetrahydrobiopterin metabolism

- Carbon dioxide + Water <=> proton + Bicarbonate in the cytosol. Carboxylic Acid Dissociation (EC 4.2.1.1), encoded by g.3281.peg.288.
Subsystem: Miscellaneous

- Isopentenyl diphosphate <=> Dimethylallyl diphosphate in the cytosol. Isopentenyl-Diphosphate D-Isomerase (EC 5.3.3.2), encoded by g.3281.peg.191.
- ATP + (R)-mevalonate => (R)-5-phosphonatomevalonate(3-) + ADP + proton in the cytosol. Mevalonate Kinase (ATP) Cytosol, encoded by g.3281.peg.340 or g.3281.peg.3605.
Subsystem: Squalene and cholesterol synthesis

- GT1b + Water => N-acetylneuraminate + GD1b in the cytosol. Sialidase, Cytosol (Neu2), encoded by g.3281.peg.1483 or g.3281.peg.1729 or g.3281.peg.3233 or g.3281.peg.1100 or g.3281.peg.160 or g.3281.peg.147 or g.3281.peg.967.
Subsystem: O-glycan degradation

- Water + Phosphonoacetaldehyde => Acetaldehyde + hydrogenphosphate in the cytosol. phosphonoacetaldehyde hydrolase (EC 3.11.1.1), encoded by g.3281.peg.20.
Subsystem: Aminophosphonate metabolism

- Nicotinamide adenine dinucleotide + All-trans-Retinol <=> proton + Nicotinamide adenine dinucleotide - reduced + All-trans-Retinal in the cytosol. Retinol Dehydrogenase (All-Trans) (EC 1.1.1.1, 1.1.1.105), encoded by g.3281.peg.1178.
Subsystem: Vitamin A metabolism

- ATP + Lipoate <=> lipoyl-AMP(1-) + Diphosphate in the cytosol. RE1944 (EC 2.3.1.65), encoded by g.3281.peg.417.
Subsystem: Lipoate metabolism

- Water + Sedoheptulose 1,7-bisphosphate => hydrogenphosphate + Sedoheptulose 7-phosphate in the cytosol. Sedoheptulose 1,7-bisphosphate 1-phosphohydrolase, encoded by g.3281.peg.3409 or g.3281.peg.3315.
Subsystem: Carbon fixation in photosynthetic organisms

- ATP + GTP + Water + sulfate => 5-adenylyl sulfate(2-) + GDP + hydrogenphosphate + Diphosphate in the cytosol. Sulfate adenyltransferase (EC 2.7.7.4), encoded by 763034.3.peg.2195 or 763034.3.peg.2196.
- proton + Nicotinamide adenine dinucleotide phosphate - reduced + Oxidized thioredoxin <=> Nicotinamide adenine dinucleotide phosphate + Reduced thioredoxin in the cytosol. Thioredoxin reductase (EC 1.8.1.9), encoded by g.3281.peg.45.
Subsystem: Sulfur metabolism

- 2 proton + 2 superoxide => Hydrogen peroxide + O2 in the cytosol. Superoxide Dismutase (EC 1.15.1.1), encoded by g.3281.peg.2892.
- Hydrogen peroxide + Reduced thioredoxin => 2 Water + Oxidized thioredoxin in the cytosol. hydrogen peroxide reductase (thioredoxin) (EC 1.11.1.7), encoded by g.3281.peg.310 or g.3281.peg.3494 or g.3281.peg.3239 or g.3281.peg.2472.
Subsystem: ROS detoxification

- 3beta-hydroxyandrost-5-en-17-one 3-sulfate(1-) + Water => 3beta-hydroxyandrost-5-en-17-one + proton + sulfate in the cytosol. Steryl-Sulfatase (EC 3.1.6.2), encoded by g.3281.peg.2705.
Subsystem: Steroid metabolism

- 2-[(2R,5Z)-2-Carboxy-4-methylthiazol-5(2H)-ylidene]ethyl phosphate <=> 4-Methyl-5-[2-(phosphonooxy)ethyl]-1,3-thiazole-2-carboxylate in the cytosol. Thiazole tautomerase (TenI), encoded by 763034.3.3150_3.peg.
Subsystem: Zeatin biosynthesis

- Nicotinamide adenine dinucleotide + 5beta-cholestane-3alpha,7alpha,26-triol <=> proton + Nicotinamide adenine dinucleotide - reduced + 3alpha,7alpha-dihydroxy-5beta-cholestan-26-al in the cytosol. Alcohol Dehydrogenase Bile Acid Biosynthesis, encoded by g.3281.peg.1178.
Subsystem: Bile acid synthesis